A KEGG organism pathway
Organism: Thauera humireducens Piv1 (Prokaryotes > Bacteria > Betaproteobacteria > Thauera)
Projected from a reference pathway through KEGG orthologs, so not all of it need apply to this organism.

[Reaction sequence 1 (genes listed for only part of it)]
(1) L-Leucine <=> 4-Methyl-2-oxopentanoate. L-Leucine + 2-Oxoglutarate <=> 4-Methyl-2-oxopentanoate + L-Glutamate (R01090, EC 2.6.1.42). Catalysed by branched-chain amino acid aminotransferase: ilvE (C4PIVTH_0356).
(2) 4-Methyl-2-oxopentanoate + Enzyme N6-(lipoyl)lysine => [Dihydrolipoyllysine-residue (2-methylpropanoyl)transferase] S-(3-methylbutanoyl)dihydrolipoyllysine. Reaction R07601 then R07602. No gene is listed for this step.
(3) [Dihydrolipoyllysine-residue (2-methylpropanoyl)transferase] S-(3-methylbutanoyl)dihydrolipoyllysine => 3-Methylbutanoyl-CoA + Enzyme N6-(dihydrolipoyl)lysine. Reaction R04097. No gene is listed for this step.
(4) Enzyme N6-(dihydrolipoyl)lysine => Enzyme N6-(lipoyl)lysine. Enzyme N6-(dihydrolipoyl)lysine + NAD+ <=> Enzyme N6-(lipoyl)lysine + NADH + H+ (R07618, EC 1.8.1.4). Catalysed by dihydrolipoyl dehydrogenase: lpd (C4PIVTH_0030), C4PIVTH_2624, odhL (C4PIVTH_3347).
(5) From the product of step 3: 3-Methylbutanoyl-CoA => 3-Methylcrotonyl-CoA. 3-Methylbutanoyl-CoA + FAD <=> 3-Methylcrotonyl-CoA + FADH2 (R04095, EC 1.3.8.4, 1.3.8.7). Catalysed by acyl-CoA dehydrogenase: acdA (C4PIVTH_0660); isovaleryl-CoA dehydrogenase: bcd (C4PIVTH_0817).
(6) 3-Methylcrotonyl-CoA => 3-Methylglutaconyl-CoA. ATP + 3-Methylcrotonyl-CoA + HCO3- <=> ADP + Orthophosphate + 3-Methylglutaconyl-CoA (R04138, EC 6.4.1.4). Catalysed by 3-methylcrotonyl-CoA carboxylase alpha subunit: accA (C4PIVTH_0810); 3-methylcrotonyl-CoA carboxylase beta subunit: C4PIVTH_0812.
(7) 3-Methylglutaconyl-CoA <=> (S)-3-Hydroxy-3-methylglutaryl-CoA. (S)-3-Hydroxy-3-methylglutaryl-CoA <=> 3-Methylglutaconyl-CoA + H2O (R02085, EC 4.2.1.18). Catalysed by methylglutaconyl-CoA hydratase: C4PIVTH_0811.
(8) (S)-3-Hydroxy-3-methylglutaryl-CoA => Acetoacetate. (S)-3-Hydroxy-3-methylglutaryl-CoA <=> Acetyl-CoA + Acetoacetate (R01360, EC 4.1.3.4). Catalysed by hydroxymethylglutaryl-CoA lyase: liuE (C4PIVTH_0808).

[Reaction sequence 2 (genes listed for only part of it)]
(1) Propanoyl-CoA => (S)-Methylmalonyl-CoA. ATP + Propanoyl-CoA + HCO3- <=> ADP + Orthophosphate + (S)-Methylmalonyl-CoA (R01859, EC 6.4.1.3). Catalysed by propionyl-CoA carboxylase alpha subunit: pccA (C4PIVTH_1950); propionyl-CoA carboxylase beta subunit: pccB (C4PIVTH_1949).
(2) (S)-Methylmalonyl-CoA <=> (R)-Methylmalonyl-CoA. Reaction R02765. No gene is listed for this step.
(3) (R)-Methylmalonyl-CoA <=> Succinyl-CoA (R00833, EC 5.4.99.2). Catalysed by methylmalonyl-CoA mutase: scpA (C4PIVTH_1947).

[Further reactions]
L-Leucine <=> 4-Methyl-2-oxopentanoate. L-Leucine + H2O + NAD+ <=> 4-Methyl-2-oxopentanoate + Ammonia + NADH + H+ (R01088, EC 1.4.1.9). Catalysed by leucine dehydrogenase: ldh (C4PIVTH_0563).
(S)-2-Methylbutanoyl-CoA => 2-Methylbut-2-enoyl-CoA. (S)-2-Methylbutanoyl-CoA + Acceptor <=> 2-Methylbut-2-enoyl-CoA + Reduced acceptor (R03172, EC 1.3.8.1, 1.3.8.7). Catalysed by butyryl-CoA dehydrogenase: mmgC (C4PIVTH_0888); acyl-CoA dehydrogenase: acdA.
2-Methylbut-2-enoyl-CoA => (2S,3S)-3-Hydroxy-2-methylbutanoyl-CoA. (2S,3S)-3-Hydroxy-2-methylbutanoyl-CoA <=> 2-Methylbut-2-enoyl-CoA + H2O (R04204, EC 4.2.1.17). Catalysed by enoyl-CoA hydratase: paaF (C4PIVTH_0623), paaF (C4PIVTH_4332); 3-hydroxyacyl-CoA dehydrogenase / enoyl-CoA hydratase / 3-hydroxybutyryl-CoA epimerase: C4PIVTH_0750.
(2S,3S)-3-Hydroxy-2-methylbutanoyl-CoA <=> 2-Methylacetoacetyl-CoA. (2S,3S)-3-Hydroxy-2-methylbutanoyl-CoA + NAD+ <=> 2-Methylacetoacetyl-CoA + NADH + H+ (R04203, EC 1.1.1.35). Catalysed by 3-hydroxyacyl-CoA dehydrogenase / enoyl-CoA hydratase / 3-hydroxybutyryl-CoA epimerase: C4PIVTH_0750.
2-Methylacetoacetyl-CoA => Propanoyl-CoA + Acetyl-CoA. Propanoyl-CoA + Acetyl-CoA <=> CoA + 2-Methylacetoacetyl-CoA (R00927, EC 2.3.1.16). Catalysed by acetyl-CoA acyltransferase: paaJ (C4PIVTH_0659), paaJ (C4PIVTH_0746), fadA (C4PIVTH_3549), fadA (C4PIVTH_4181), fadA (C4PIVTH_4224).
Acetyl-CoA <=> Acetoacetyl-CoA. 2 Acetyl-CoA <=> CoA + Acetoacetyl-CoA (R00238, EC 2.3.1.16, 2.3.1.9). Catalysed by acetyl-CoA C-acetyltransferase: fadA, pcaF (C4PIVTH_0751), atoB (C4PIVTH_0889), bktB (C4PIVTH_3454); acetyl-CoA acyltransferase: paaJ, fadA.
2-Methylpropanoyl-CoA => 2-Methylprop-2-enoyl-CoA. 2-Methylpropanoyl-CoA + Acceptor <=> 2-Methylprop-2-enoyl-CoA + Reduced acceptor (R02661, EC 1.3.8.1, 1.3.8.7). Catalysed by butyryl-CoA dehydrogenase: mmgC; acyl-CoA dehydrogenase: acdA.
2-Methylprop-2-enoyl-CoA => (S)-3-Hydroxyisobutyryl-CoA. 2-Methylprop-2-enoyl-CoA + H2O <=> (S)-3-Hydroxyisobutyryl-CoA (R04224, EC 4.2.1.17). Catalysed by enoyl-CoA hydratase: paaF; 3-hydroxyacyl-CoA dehydrogenase / enoyl-CoA hydratase / 3-hydroxybutyryl-CoA epimerase: C4PIVTH_0750.
3-Methylcrotonyl-CoA <=> 3-Hydroxyisovaleryl-CoA. 3-Hydroxyisovaleryl-CoA <=> 3-Methylcrotonyl-CoA + H2O (R04137, EC 4.2.1.17). Catalysed by enoyl-CoA hydratase: paaF; 3-hydroxyacyl-CoA dehydrogenase / enoyl-CoA hydratase / 3-hydroxybutyryl-CoA epimerase: C4PIVTH_0750.
Acetoacetate => Acetoacetyl-CoA. ATP + Acetoacetate + CoA <=> AMP + Diphosphate + Acetoacetyl-CoA (R01357, EC 6.2.1.16). Catalysed by acetoacetyl-CoA synthetase: acsA (C4PIVTH_4055).
L-Valine <=> 3-Methyl-2-oxobutanoic acid. L-Valine + 2-Oxoglutarate <=> 3-Methyl-2-oxobutanoic acid + L-Glutamate (R01214, EC 2.6.1.42). Catalysed by branched-chain amino acid aminotransferase: ilvE.
L-Valine <=> 3-Methyl-2-oxobutanoic acid. L-Valine + H2O + NAD+ <=> 3-Methyl-2-oxobutanoic acid + Ammonia + NADH + H+ (R01434, EC 1.4.1.9). Catalysed by leucine dehydrogenase: ldh.
L-Isoleucine <=> (S)-3-Methyl-2-oxopentanoic acid. L-Isoleucine + 2-Oxoglutarate <=> (S)-3-Methyl-2-oxopentanoic acid + L-Glutamate (R02199, EC 2.6.1.42). Catalysed by branched-chain amino acid aminotransferase: ilvE.

The pathway described above: Valine, leucine and isoleucine degradation - Thauera humireducens Piv1
KEGG pathway thau00280
Class: Metabolism > Amino acid metabolism
